A KEGG organism pathway
Organism: Thermococcus sibiricus (Prokaryotes > Archaea > Methanobacteriota > Thermococcus)
The steps and any description are KEGG's general ones. This genome's genes are matched to them by orthology.

## Reactions
- 2-Hydroxymuconate <=> gamma-Oxalocrotonate (R03966, EC 5.3.2.6). Catalysed by 4-oxalocrotonate tautomerase: TSIB_1729, TSIB_1850.
- Acetoacetyl-CoA => Acetyl-CoA. 2 Acetyl-CoA <=> CoA + Acetoacetyl-CoA (R00238, EC 2.3.1.9). Catalysed by acetyl-CoA C-acetyltransferase: TSIB_0800.
- Glutaconyl-1-CoA => Crotonoyl-CoA. Glutaconyl-1-CoA <=> Crotonoyl-CoA + CO2 (R03028, EC 1.3.8.6, 7.2.4.5). Catalysed by carboxybiotin decarboxylase: TSIB_1537; glutaconyl-CoA/methylmalonyl-CoA decarboxylase subunit gamma: TSIB_1536; glutaconyl-CoA/methylmalonyl-CoA decarboxylase subunit delta: TSIB_1535.

This pathway is Benzoate degradation - Thermococcus sibiricus.
KEGG pathway tsi00362
Class: Metabolism > Xenobiotics biodegradation and metabolism
